Mycolic acid biosynthesis - Streptomonospora litoralis
KEGG pathway strr00074
Organism: Streptomonospora litoralis (Prokaryotes > Bacteria > Actinomycetota > Streptomonospora)
Derived from the reference map by orthology, which does not show that the pathway is active here.
Class: Metabolism > Lipid metabolism

## Reactions
Acetyl-CoA => Malonyl-CoA. ATP + Acetyl-CoA + HCO3- <=> ADP + Orthophosphate + Malonyl-CoA (R00742, EC 6.4.1.2). Catalysed by acetyl-CoA/propionyl-CoA/long-chain acyl-CoA carboxylase, biotin carboxylase, biotin carboxyl carrier protein: cfiB (EKD16_03145).
Malonyl-CoA + Acyl-carrier protein => Malonyl-[acyl-carrier protein]. Malonyl-CoA + Acyl-carrier protein <=> CoA + Malonyl-[acyl-carrier protein] (R01626, EC 2.3.1.39). Catalysed by [acyl-carrier-protein] S-malonyltransferase: fabD (EKD16_15115).
Long-chain trans-2-enoyl-[acyl-carrier protein] => Long-chain acyl-[acyl-carrier protein]. Long-chain acyl-[acyl-carrier protein] + NAD+ <=> Long-chain trans-2-enoyl-[acyl-carrier protein] + NADH + H+ (R13261, EC 1.3.1.118). Catalysed by meromycolic acid enoyl-[acyl-carrier protein] reductase: inhA (EKD16_14180).
Very-long-chain trans-2-enoyl-[acyl-carrier protein] => Very-long-chain acyl-[acyl-carrier protein]. Very-long-chain acyl-[acyl-carrier protein] + NAD+ <=> Very-long-chain trans-2-enoyl-[acyl-carrier protein] + NADH + H+ (R13265, EC 1.3.1.118). Catalysed by meromycolic acid enoyl-[acyl-carrier protein] reductase: inhA.
Ultra-long-chain mono-unsaturated trans-2-enoyl-[acyl-carrier protein] => Ultra-long-chain mono-unsaturated acyl-[acyl-carrier protein]. Ultra-long-chain mono-unsaturated acyl-[acyl-carrier protein] + NAD+ <=> Ultra-long-chain mono-unsaturated trans-2-enoyl-[acyl-carrier protein] + NADH + H+ (R13269, EC 1.3.1.118). Catalysed by meromycolic acid enoyl-[acyl-carrier protein] reductase: inhA.
Ultra-long-chain di-unsaturated trans-2-enoyl-[acyl-carrier protein] => Ultra-long-chain di-unsaturated acyl-[acyl-carrier protein]. Ultra-long-chain di-unsaturated acyl-[acyl-carrier protein] + NAD+ <=> Ultra-long-chain di-unsaturated trans-2-enoyl-[acyl-carrier protein] + NADH + H+ (R13273, EC 1.3.1.118). Catalysed by meromycolic acid enoyl-[acyl-carrier protein] reductase: inhA.
Very-long-chain acyl-CoA => Very-long-chain alpha-carboxyacyl-CoA. ATP + Very-long-chain acyl-CoA + HCO3- <=> ADP + Orthophosphate + Very-long-chain alpha-carboxyacyl-CoA (R13256, EC 6.4.1.-). Catalysed by acetyl-CoA/propionyl-CoA/long-chain acyl-CoA carboxylase, biotin carboxylase, biotin carboxyl carrier protein: cfiB; propionyl-CoA/long-chain acyl-CoA carboxylase carboxyl transferase subunit: accD1 (EKD16_03155); acyl-CoA carboxylase epsilon subunit: EKD16_03150.
